Pathway: Methane metabolism - Nitrosotalea devaniterrae
KEGG pathway ndv00680
Organism: Nitrosotalea devaniterrae (Prokaryotes > Archaea > Nitrososphaerota > Nitrosotalea)
The steps and any description are KEGG's general ones. This genome's genes are matched to them by orthology.
Class: Metabolism > Energy metabolism

## F420 biosynthesis, archaea (module M00378, complete in this genome)
1. 5-Amino-6-(1-D-ribitylamino)uracil => 5-Amino-5-(4-hydroxybenzyl)-6-(D-ribitylimino)-5,6-dihydrouracil. 5-Amino-6-(1-D-ribitylamino)uracil + L-Tyrosine + S-Adenosyl-L-methionine <=> 5-Amino-5-(4-hydroxybenzyl)-6-(D-ribitylimino)-5,6-dihydrouracil + Iminoglycine + L-Methionine + 5'-Deoxyadenosine (R12161, EC 2.5.1.147). Catalysed by 5-amino-6-(D-ribitylamino)uracil---L-tyrosine 4-hydroxyphenyl transferase: cofH (NDEV_0671).
2. 5-Amino-5-(4-hydroxybenzyl)-6-(D-ribitylimino)-5,6-dihydrouracil => 7,8-Didemethyl-8-hydroxy-5-deazariboflavin. 5-Amino-5-(4-hydroxybenzyl)-6-(D-ribitylimino)-5,6-dihydrouracil + S-Adenosyl-L-methionine <=> 7,8-Didemethyl-8-hydroxy-5-deazariboflavin + Ammonia + L-Methionine + 5'-Deoxyadenosine (R12162, EC 4.3.1.32). Catalysed by 7,8-didemethyl-8-hydroxy-5-deazariboflavin synthase: cofG (NDEV_0672).
3. New starting compound: (2S)-2-Phospholactate => (2S)-Lactyl-2-diphospho-5'-guanosine. (2S)-2-Phospholactate + GTP <=> (2S)-Lactyl-2-diphospho-5'-guanosine + Diphosphate (R09397, EC 2.7.7.68). Catalysed by 2-phospho-L-lactate/phosphoenolpyruvate guanylyltransferase: NDEV_0696.
4. (2S)-Lactyl-2-diphospho-5'-guanosine + 7,8-Didemethyl-8-hydroxy-5-deazariboflavin => Coenzyme F420-0. 7,8-Didemethyl-8-hydroxy-5-deazariboflavin + (2S)-Lactyl-2-diphospho-5'-guanosine <=> Coenzyme F420-0 + GMP (R09398, EC 2.7.8.28). Catalysed by LPPG:FO 2-phospho-L-lactate transferase: cofD (NDEV_0695).
5. Coenzyme F420-0 => Coenzyme F420-1. Coenzyme F420-0 + GTP + L-Glutamate <=> Coenzyme F420-1 + GDP + Orthophosphate (R09399, EC 6.3.2.31). Catalysed by coenzyme F420-0:L-glutamate ligase / coenzyme F420-1:gamma-L-glutamate ligase: cofE (NDEV_0752).
6. Coenzyme F420-1 => Coenzyme F420. Coenzyme F420-1 + GTP + L-Glutamate <=> Coenzyme F420 + GDP + Orthophosphate (R09400, EC 6.3.2.34). Catalysed by coenzyme F420-0:L-glutamate ligase / coenzyme F420-1:gamma-L-glutamate ligase: cofE.

## Serine biosynthesis, glycerate-3P => serine (module M00020, partly present)
1. 3-Phospho-D-glycerate => 3-Phosphonooxypyruvate. 3-Phospho-D-glycerate + NAD+ <=> 3-Phosphonooxypyruvate + NADH + H+ (R01513, EC 1.1.1.95). Catalysed by D-3-phosphoglycerate dehydrogenase / 2-oxoglutarate reductase: NDEV_1605.
2. 3-Phosphonooxypyruvate => O-Phospho-L-serine. Reaction R04173. No gene is listed for this step.
3. O-Phospho-L-serine => L-Serine. O-Phospho-L-serine + H2O <=> L-Serine + Orthophosphate (R00582, EC 3.1.3.3). Catalysed by phosphoserine phosphatase: NDEV_0751.

## Further reactions
Glycine => L-Serine. 5,10-Methylenetetrahydrofolate + Glycine + H2O <=> Tetrahydrofolate + L-Serine (R00945, EC 2.1.2.1). Catalysed by glycine hydroxymethyltransferase: glyA (NDEV_0008).
D-Glycerate => 2-Phospho-D-glycerate. D-Glycerate + ATP <=> 2-Phospho-D-glycerate + ADP (R08572, EC 2.7.1.165). Catalysed by glycerate 2-kinase: NDEV_0891.
2-Phospho-D-glycerate <=> Phosphoenolpyruvate. 2-Phospho-D-glycerate <=> Phosphoenolpyruvate + H2O (R00658, EC 4.2.1.11). Catalysed by enolase 1/2/3: eno (NDEV_0284).
Oxaloacetate => (S)-Malate. (S)-Malate + NAD+ <=> Oxaloacetate + NADH + H+ (R00342, EC 1.1.1.37). Catalysed by malate dehydrogenase: mdh (NDEV_0298).
5-Methyl-5,6,7,8-tetrahydromethanopterin + Coenzyme M <=> 2-(Methylthio)ethanesulfonate. 5-Methyl-5,6,7,8-tetrahydromethanopterin + Coenzyme M + 2 Sodium cation(side 1) <=> 5,6,7,8-Tetrahydromethanopterin + 2-(Methylthio)ethanesulfonate + 2 Sodium cation(side 2) (R04347, EC 7.2.1.4). Catalysed by tetrahydromethanopterin S-methyltransferase subunit A: NDEV_2077.
Acetate <=> Acetyl-CoA. ATP + Acetate + CoA <=> AMP + Diphosphate + Acetyl-CoA (R00235, EC 6.2.1.1). Catalysed by acetyl-CoA synthetase: acsA (NDEV_0733).
(2R)-3-Sulfolactate => 3-Sulfopyruvate. (2R)-3-Sulfolactate + NAD+ <=> 3-Sulfopyruvate + NADH + H+ (R07136, EC 1.1.1.37). Catalysed by malate dehydrogenase: mdh.
Glycerone phosphate <=> D-Fructose 1,6-bisphosphate. D-Fructose 1,6-bisphosphate <=> Glycerone phosphate + D-Glyceraldehyde 3-phosphate (R01068, EC 4.1.2.13). Catalysed by fructose 1,6-bisphosphate aldolase/phosphatase: fbp (NDEV_1055); fructose-bisphosphate aldolase / 2-amino-3,7-dideoxy-D-threo-hept-6-ulosonate synthase: aroA (NDEV_0554).
D-Fructose 1,6-bisphosphate => D-Fructose 6-phosphate. D-Fructose 1,6-bisphosphate + H2O <=> D-Fructose 6-phosphate + Orthophosphate (R00762, EC 3.1.3.11). Catalysed by fructose 1,6-bisphosphate aldolase/phosphatase: fbp.
Methane => Methanol. Methane + Hydroquinone + Oxygen <=> Methanol + Quinone + H2O (R09518, EC 1.14.18.3). Catalysed by methane monooxygenase subunit A: amoA (NDEV_1777); methane/ammonia monooxygenase subunit B: amoB (NDEV_1780); methane/ammonia monooxygenase subunit C: amoC (NDEV_1779).
L-Serine => 5,10-Methylenetetrahydromethanopterin. L-Serine + 5,6,7,8-Tetrahydromethanopterin <=> 5,10-Methylenetetrahydromethanopterin + Glycine + H2O (R09099, EC 2.1.2.1). Catalysed by glycine hydroxymethyltransferase: glyA.
2-Phospho-D-glycerate <=> 3-Phospho-D-glycerate (R01518, EC 5.4.2.11, 5.4.2.12). Catalysed by 2,3-bisphosphoglycerate-dependent phosphoglycerate mutase: gpmB (NDEV_0242); 2,3-bisphosphoglycerate-independent phosphoglycerate mutase: apmG (NDEV_0528).
Phosphoenolpyruvate => Enolpyruvoyl-2-diphospho-5'-guanosine. Phosphoenolpyruvate + GTP <=> Enolpyruvoyl-2-diphospho-5'-guanosine + Diphosphate (R12646, EC 2.7.7.105). Catalysed by 2-phospho-L-lactate/phosphoenolpyruvate guanylyltransferase: NDEV_0696.
Enolpyruvoyl-2-diphospho-5'-guanosine + 7,8-Didemethyl-8-hydroxy-5-deazariboflavin => Dehydro coenzyme F420-0. Enolpyruvoyl-2-diphospho-5'-guanosine + 7,8-Didemethyl-8-hydroxy-5-deazariboflavin <=> GMP + Dehydro coenzyme F420-0 (R12648, EC 2.7.8.28). Catalysed by LPPG:FO 2-phospho-L-lactate transferase: cofD.
Links Coenzyme M + 5-Methyl-H4SPT and 2-(Methylthio)ethanesulfonate + Tetrahydrosarcinapterin. 5-Methyl-H4SPT + Coenzyme M + 2 Sodium cation(side 1) <=> Tetrahydrosarcinapterin + 2-(Methylthio)ethanesulfonate + 2 Sodium cation(side 2) (R12291, EC 7.2.1.4). Catalysed by tetrahydromethanopterin S-methyltransferase subunit A: NDEV_2077.

## Modules complete in this genome
F420 biosynthesis, archaea (M00378)
